Metabolism of xenobiotics by cytochrome P450 in Streptomyces sudanensis
Subsystem of 436397.5 (emmamglass/ProbioticsAndWomensHealth), a genome-scale metabolic model of Streptomyces sudanensis. It holds 21 reactions and 7 genes.
The model file names no subsystems; reactions are grouped by the subsystem or pathway that their identifiers have in BiGG, VMH, KEGG or MetaCyc, so a group may be only a fragment of its pathway.
Identifiers like rbd:ALSL_1589 are KEGG genes, often of other species, which seem to stand in for this genome's matching genes.

reaction | equation | compartment | EC | gene rule | PMID
rxn16246_c: glutathione-S-transferase | 2,3-Epoxyaflatoxin B1 + GSH ⇌ Aflatoxin B1exo-8,9-epoxide-GSH | cytosol | 2.5.1.18 | rbd:ALSL_1589 or nfe:HUT17_02380 or hsi:BOX17_13615 | -
rxn04895_c: 1,1-Dichloroethylene-Epoxide:Glutathione S-(Chloroepoxyethyl)Transferase [2-(S-Glutathionyl)Acetyl-Chloride-Forming] | 2,2-Dichlorooxirane + GSH ⇌ 2-(S-Glutathionyl)acetyl chloride + H+ + Cl- | cytosol | 2.5.1.18 | rbd:ALSL_1589 or nfe:HUT17_02380 or hsi:BOX17_13615 | -
rxn04903_c: Trichloroethene:Glutathione S-(1,2-Dichlorovinyl)Transferase | TCE + GSH ⇌ DCVG + H+ + Cl- | cytosol | 2.5.1.18 | rbd:ALSL_1589 or nfe:HUT17_02380 or hsi:BOX17_13615 | -
rxn07181_c: 2-(S-Glutathionyl)Acetyl-Chloride:Glutathione 2-(S-Glutathionyl)Acetyltransferase | GSH + 2-(S-Glutathionyl)acetyl chloride ⇌ 2-(S-Glutathionyl)acetyl glutathione + H+ + Cl- | cytosol | 2.5.1.18 | rbd:ALSL_1589 or nfe:HUT17_02380 or hsi:BOX17_13615 | -
rxn04896_c: Chloroacetyl-Chloride:Glutathione S-Chloroacetyltransferase | Chloroacetyl chloride + GSH ⇌ S-(2-Chloroacetyl)glutathione + H+ + Cl- | cytosol | 2.5.1.18 | rbd:ALSL_1589 or nfe:HUT17_02380 or hsi:BOX17_13615 | -
rxn04832_c: 1-Nitro-5-Hydroxy-6-Glutathionyl-5,6-Dihydronaphthalene Glutathione-Lyase (Epoxide-Forming) | 1-Nitronaphthalene-5,6-oxide + GSH ⇌ 1-Nitro-5-hydroxy-6-glutathionyl-5,6-dihydronaphthalene | cytosol | 2.5.1.18 | rbd:ALSL_1589 or nfe:HUT17_02380 or hsi:BOX17_13615 | -
rxn04830_c: 1-Nitro-7-Hydroxy-8-Glutathionyl-7,8-Dihydronaphthalene Glutathione-Lyase (Epoxide-Forming) | 1-Nitronaphthalene-7,8-oxide + GSH ⇌ 1-Nitro-7-hydroxy-8-glutathionyl-7,8-dihydronaphthalene | cytosol | 2.5.1.18 | rbd:ALSL_1589 or nfe:HUT17_02380 or hsi:BOX17_13615 | -
rxn04873_c: 2,3-Dihydro-2-S-Glutathionyl-3-Hydroxy Bromobenzene Glutathione-Lyase (Epoxide-Forming) | Bromobenzene-2,3-oxide + GSH ⇌ 2,3-Dihydro-2-S-glutathionyl-3-hydroxy bromobenzene | cytosol | 2.5.1.18 | rbd:ALSL_1589 or nfe:HUT17_02380 or hsi:BOX17_13615 | -
rxn15652_c: 7,8-dihydro-7-hydroxy-8-S-glutathionyl-benzo[a]pyrene hydrolase | Benzo[a]pyrene-cis-7,8-dihydrodiol + GSH ⇌ 7,8-Dihydro-7-hydroxy-8-S-glutathionyl-benzo[a]pyrene + H2O | cytosol | 2.5.1.18 | rbd:ALSL_1589 or nfe:HUT17_02380 or hsi:BOX17_13615 | -
rxn04811_c: (1S)-Hydroxy-(2S)-Glutathionyl-1,2-Dihydronaphthalene Glutathione-Lyase (Epoxide-Forming) | (1S,2R)-Naphthalene epoxide + GSH ⇌ (1S)-Hydroxy-(2S)-glutathionyl-1,2-dihydronaphthalene | cytosol | 2.5.1.18 | rbd:ALSL_1589 or nfe:HUT17_02380 or hsi:BOX17_13615 | -
rxn04894_c: S-(2,2-Dichloro-1-Hydroxy)Ethyl-Glutathione 2,2-Dichloroacetaldehyde-Lyase (Glutathione-Forming) | 2,2-Dichloroacetaldehyde + GSH ⇌ S-(2,2-Dichloro-1-hydroxy)ethyl glutathione | cytosol | 2.5.1.18 | rbd:ALSL_1589 or nfe:HUT17_02380 or hsi:BOX17_13615 | -
rxn04886_c: 4,5-Dihydro-4-Hydroxy-5-S-Glutathionyl-Benzo[A]Pyrene Glutathione-Lyase (Epoxide-Forming) | Benzo[a]pyrene-4,5-oxide + GSH ⇌ 4,5-Dihydro-4-hydroxy-5-S-glutathionyl-benzo[a]pyrene | cytosol | 2.5.1.18 | rbd:ALSL_1589 or nfe:HUT17_02380 or hsi:BOX17_13615 | -
rxn31883_c: 2-Bromoacetaldehyde:Glutathione S-(Formylmethyl)Transferase | 2-Bromoacetaldehyde + GSH ⇌ HBr + S-(Formylmethyl)glutathione + H+ | cytosol | 2.5.1.18 | rbd:ALSL_1589 or nfe:HUT17_02380 or hsi:BOX17_13615 | -
rxn32152_c: 1,2-Dibromoethane:Glutathione Ethylenetransferase | 1,2-Dibromoethane + GSH ⇌ Glutathione episulfonium ion + H+ + 2 HBr | cytosol | 2.5.1.18 | rbd:ALSL_1589 or nfe:HUT17_02380 or hsi:BOX17_13615 | -
rxn04810_c: (1R)-Glutathionyl-(2R)-Hydroxy-1,2-Dihydronaphthalene Glutathione-Lyase (Epoxide-Forming) | GSH + (1S,2R)-Naphthalene epoxide ⇌ (1R)-Glutathionyl-(2R)-hydroxy-1,2-dihydronaphthalene | cytosol | 2.5.1.18 | rbd:ALSL_1589 or nfe:HUT17_02380 or hsi:BOX17_13615 | -
rxn04872_c: 3,4-Dihydro-3-Hydroxy-4-S-Glutathionyl Bromobenzene Glutathione-Lyase (Epoxide-Forming) | Bromobenzene-3,4-oxide + GSH ⇌ 3,4-Dihydro-3-hydroxy-4-S-glutathionyl bromobenzene | cytosol | 2.5.1.18 | rbd:ALSL_1589 or nfe:HUT17_02380 or hsi:BOX17_13615 | -
rxn04833_c: 1-Nitro-5-Glutathionyl-6-Hydroxy-5,6-Dihydronaphthalene Glutathione-Lyase (Epoxide-Forming) | GSH + 1-Nitronaphthalene-5,6-oxide ⇌ 1-Nitro-5-glutathionyl-6-hydroxy-5,6-dihydronaphthalene | cytosol | 2.5.1.18 | rbd:ALSL_1589 or nfe:HUT17_02380 or hsi:BOX17_13615 | -
rxn04809_c: (1R)-Hydroxy-(2R)-Glutathionyl-1,2-Dihydronaphthalene Glutathione-Lyase (Epoxide-Forming) | (1R,2S)-Naphthalene epoxide + GSH ⇌ (1R)-Hydroxy-(2R)-glutathionyl-1,2-dihydronaphthalene | cytosol | 2.5.1.18 | rbd:ALSL_1589 or nfe:HUT17_02380 or hsi:BOX17_13615 | -
rxn04831_c: 1-Nitro-7-Glutathionyl-8-Hydroxy-7,8-Dihydronaphthalene Glutathione-Lyase (Epoxide-Forming) | GSH + 1-Nitronaphthalene-7,8-oxide ⇌ 1-Nitro-7-glutathionyl-8-hydroxy-7,8-dihydronaphthalene | cytosol | 2.5.1.18 | rbd:ALSL_1589 or nfe:HUT17_02380 or hsi:BOX17_13615 | -
rxn32682_c: Trichloroethanol:NAD+ oxidoreductase | Chloral hydrate + NADH + H+ ⇌ Trichloroethanol + H2O + NAD | cytosol | 1.1.1.1 | cthd:CDO33_11240 or kre:GWK63_07825 or msm:MSMEG_6616 | -
rxn32876_c: 1,2-Dihydronaphthalene-1,2-diol dehydrogenase | 1,2-Dihydronaphthalene-1,2-diol + NADP → 1,2-Naphthalenediol + NADPH + H+ | cytosol | 1.3.1.20 | pkb:B4V02_20495 | -

Genes: rbd:ALSL_1589, nfe:HUT17_02380, hsi:BOX17_13615, cthd:CDO33_11240, kre:GWK63_07825, msm:MSMEG_6616, pkb:B4V02_20495